EMBL GEMs Mycoplasma orale ATCC 23714, a genome-scale metabolic model of Mycoplasma orale ATCC 23714: subsystems with one or two reactions
The model file names no subsystems; reactions are grouped by the subsystem or pathway that their identifiers have in BiGG, VMH, KEGG or MetaCyc, so a group may be only a fragment of its pathway.

Purine synthesis
1. Adenosine kinase
   Adenosine + DGTP → AMP + DGDP + H+  (cytosol)

Alanine and Aspartate Metabolism
1. L-alanine transaminase, EC 2.6.1.2
   2-Oxoglutarate + L-Alanine ⇌ L-Glutamate + Pyruvate  (cytosol)
2. Asparagine synthetase, EC 6.3.1.1
   L-Aspartate + ATP + Ammonium → AMP + L-Asparagine + H+ + Diphosphate  (cytosol)
   Genes: WP_022935939.1

Cysteine Metabolism
1. Alanyl aminopeptidase (cys-gly), EC 3.4.13.18
   Cys-Gly + H2O → L-Cysteine + Glycine  (cytosol)
   Genes: WP_022935850.1
2. Sulfate adenyltransferase, EC 2.7.7.4
   ATP + GTP + H2O + Sulfate → Adenosine 5'-phosphosulfate + GDP + Phosphate + Diphosphate  (cytosol)
   Genes: WP_022935742.1

Sulfur metabolism
1. Adenosine 5'-phosphosulfate reductase;, EC 1.8.4.10
   Adenosine 5'-phosphosulfate + Reduced thioredoxin → AMP + 2 H+ + Sulfite + Oxidized thioredoxin  (cytosol)

ARG transport
1. Arginine/ornithine antiporter
   Ornithine [cytosol] + L-Arginine [extracellular space] ⇌ L-Arginine [cytosol] + Ornithine [extracellular space]

Aromatic Compound degradation
1. Benzoate CoA ligase, EC 6.2.1.25
   ATP + CoA + 4 H+ + Benzoate → AMP + Diphosphate + Benzoyl-CoA  (cytosol)
2. Benzoylsuccinyl-CoA thiolase
   CoA + 4 H+ + O-Succinylbenzoyl-CoA ⇌ Succinyl-CoA + Benzoyl-CoA  (cytosol)

Nitrogen metabolism
1. Carbamate kinase, EC 2.7.2.2
   ATP + CO2 + Ammonium ⇌ ADP + Carbamoyl phosphate + 2 H+  (cytosol)
   Genes: WP_027120304.1
2. Nitrite Reductase (Ubiquinole-8, periplasm)
   3 Ubiquinol-8 [cytosol] + 2 H+ [periplasm] + Nitrite [periplasm] → 3 Ubiquinone-8 [cytosol] + 2 H2O [periplasm] + Ammonium [periplasm]

Nucleotides
1. Adenylate kinase
   CMP + CTP ⇌ 2 CDP  (cytosol)
2. Adenylate kinase
   CTP + DCMP ⇌ CDP + DCDP  (cytosol)

Nucleotide Metabolism
1. CTP synthase  NH3, EC 6.3.4.2
   ATP + Ammonium + UTP → ADP + CTP + 2 H+ + Phosphate  (cytosol)
   Genes: WP_022936226.1
2. 5-Methylcytosine aminohydrolase, EC 3.5.4.1
   H+ + H2O + 5-Methylcytosine ⇌ Ammonium + Thymine  (cytosol)

Purine metabolism
1. Deoxyguanosine kinase, EC 2.7.1.113, 2.7.1.145, 2.7.1.74
   ATP + Deoxyguanosine → ADP + DGMP + H+  (cytosol)
   Genes: WP_022936147.1

Energy Metabolism
1. Menaquinone:FAD oxidoreductase
   FADH2 + Menaquinone 8 → FAD + Menaquinol 8  (cytosol)

Fatty Acid Metabolism
1. FAO10
   ATP + 9 CoA + 7 FAD + 8 H2O + 8 NAD+ + Octadecenoate (n-C18:1) → 9 Acetyl-CoA + AMP + 7 FADH2 + 8 H+ + 8 NADH + Diphosphate  (cytosol)

Fatty acid synthesis
1. Fatty acid biosynthesis (n-C16:1)
   2 H+ + Malonyl-[acyl-carrier protein] + Myristoyl-ACP (n-C14:0ACP) + NADPH → Acyl carrier protein + CO2 + H2O + Cis-hexadec-9-enoyl-[acyl-carrier protein] (n-C16:1) + NADP+  (cytosol)

Fructose and mannose metabolism
1. D Fructose 1 phosphate D glyceraldehyde 3 phosphate lyase, EC 4.1.2.13
   D-Fructose 1-phosphate ⇌ Dihydroxyacetone phosphate + D-Glyceraldehyde  (cytosol)
   Genes: WP_022936022.1

Glycine and Serine Metabolism
1. Glycine hydroxymethyltransferase, reversible, EC 2.1.2.1
   L-Serine + 5,6,7,8-Tetrahydrofolate ⇌ Glycine + H2O + 5,10-Methylenetetrahydrofolate  (cytosol)
   Genes: WP_022935813.1
2. L-threonine dehydrogenase, EC 1.1.1.103
   NAD+ + L-Threonine → L-2-Amino-3-oxobutanoate + H+ + NADH  (cytosol)

Glutamate metabolism
1. Glutamine synthetase, EC 6.3.1.2
   ATP + L-Glutamate + Ammonium → ADP + L-Glutamine + H+ + Phosphate  (cytosol)

Butanoate metabolism
1. HCO3 equilibration reaction, EC 4.2.1.1
   CO2 + H2O ⇌ H+ + Bicarbonate  (cytosol)
   Genes: none (spontaneous)

Terpenoid backbone biosynthesis
1. 1-hydroxy-2-methyl-2-(E)-butenyl 4-diphosphate reductase (ipdp), EC 1.17.1.2
   H+ + 1-hydroxy-2-methyl-2-(E)-butenyl 4-diphosphate + NADPH → H2O + Isopentenyl diphosphate + NADP+  (cytosol)

Channel-type facilitator
1. Potassium transport out via proton antiport
   Potassium [cytosol] + H+ [extracellular space] → H+ [cytosol] + Potassium [extracellular space]

Amino Acid Metabolism
1. LL-diaminopimelate aminotransferase, EC 2.6.1.83
   LL-2,6-Diaminoheptanedioate + 2-Oxoglutarate → L-Glutamate + H+ + H2O + 2,3,4,5-Tetrahydrodipicolinate  (cytosol)
2. PUTA3, EC 1.2.1.88
   L-Glutamate 5-semialdehyde + H2O + NAD+ → L-Glutamate + 2 H+ + NADH  (cytosol)

Valine, leucine, and isoleucine metabolism
1. Leucine transaminase, EC 2.6.1.67
   2-Oxoglutarate + L-Leucine ⇌ 4-Methyl-2-oxopentanoate + L-Glutamate  (cytosol)
2. L leucine dehydrogenase, EC 1.4.1.9
   H2O + L-Leucine + NAD+ ⇌ 4-Methyl-2-oxopentanoate + H+ + NADH + Ammonium  (cytosol)

Vitamins and Cofactor Biosynthesis
1. 5,10-methylenetetrahydrofolate reductase (FADH2), EC 1.7.99.5
   FADH2 + H+ + 5,10-Methylenetetrahydrofolate → 5-Methyltetrahydrofolate + FAD  (cytosol)

NAD Metabolism
1. Nicotinate-mononucleotide adenylyltransferase, EC 6.3.5.1
   ATP + Deamino-NAD+ + L-Glutamine + H2O → AMP + L-Glutamate + H+ + NAD+ + Diphosphate  (cytosol)
   Genes: WP_022936268.1

Nicotinate and nicotinamide metabolism
1. NAPRTase, EC 2.4.2.11
   H+ + Nicotinate + 5-Phospho-alpha-D-ribose 1-diphosphate → Nicotinate D-ribonucleotide + Diphosphate  (cytosol)
   Genes: WP_022936132.1

Histidine metabolism
1. N-Formyl-L-glutamate amidohydrolase, EC 3.5.1.68
   H2O + N-Formyl-L-glutamate → Formate + L-Glutamate + 2 H+  (cytosol)
2. Phosphoribosylpyrophosphate synthetase, EC 2.7.6.1
   ATP + Alpha-D-Ribose 5-phosphate ⇌ AMP + H+ + 5-Phospho-alpha-D-ribose 1-diphosphate  (cytosol)
   Genes: WP_027120279.1

Other
1. Ammomnium proton dissociation
   H+ + Ammonia ⇌ Ammonium  (cytosol)
   Genes: none (spontaneous)

Biomass and maintenance functions
1. Nucleoside-triphosphatase (ATP), EC 3.6.4.9
   ATP + H2O → ADP + H+ + Phosphate  (cytosol)
   Genes: WP_022935790.1 or WP_022935827.1 or WP_022935985.1
2. ATP maintenance requirement, EC 3.6.1.15, 3.6.1.3, 3.6.1.5
   ATP + H2O → ADP + H+ + Phosphate  (cytosol)
   Genes: none (spontaneous)

Amino acids and related molecules
1. Ornithine transaminase, EC 2.6.1.13
   2-Oxoglutarate + L Ornithine → L-Glutamate + L-Glutamate 5-semialdehyde  (cytosol)
2. 5 deoxyribos 5 ylhomocysteinase, EC 4.4.1.21
   H2O + S-Ribosyl-L-homocysteine → L-Homocysteine + D-Ribose  (cytosol)

Anaplerotic Reactions
1. Inorganic diphosphatase, EC 3.6.1.1
   H2O + Diphosphate → H+ + 2 Phosphate  (cytosol)
   Genes: WP_022936247.1

Vitamin B6 metabolism
1. Pyridoxine oxidase, EC 1.4.3.5
   O2 + Pyridoxine → Hydrogen peroxide + Pyridoxal  (cytosol)

Transport, Outer Membrane
1. Salmochelin S4 Fe III transport via ton system extracellular
   H+ [periplasm] + Salmochelin-S4-Fe-III [extracellular space] → H+ [cytosol] + Salmochelin-S4-Fe-III [periplasm]

Glycine, serine and threonine metabolism
1. SER AL, EC 4.3.1.19
   L-Serine → H+ + Pyruvate + Ammonia  (cytosol)

Glycine, serine, alanine, and threonine metabolism
1. L-allo-Threonine Aldolase, EC 4.1.2.5
   L-Allo-threonine → Acetaldehyde + Glycine  (cytosol)
   Genes: WP_022935813.1
2. Threonine aldolase, EC 4.1.2.5
   L-Threonine → Acetaldehyde + Glycine  (cytosol)
   Genes: WP_022935813.1